Tyrosine, Tryptophan, and Phenylalanine Metabolism in Altererythrobacter atlanticus 26DY36
Subsystem of EMBL GEMs Altererythrobacter atlanticus 26DY36, a genome-scale metabolic model of Altererythrobacter atlanticus 26DY36. It holds 19 reactions and 20 genes.
The model file names no subsystems; reactions are grouped by the subsystem or pathway that their identifiers have in BiGG, VMH, KEGG or MetaCyc, so a group may be only a fragment of its pathway.

1. 3-deoxy-D-arabino-heptulosonate 7-phosphate synthetase (DDPA), EC 2.5.1.54
   D-Erythrose 4-phosphate + H2O + Phosphoenolpyruvate -> 2-Dehydro-3-deoxy-D-arabino-heptonate 7-phosphate + Phosphate  (cytosol)
   Genes: WP_046903116.1

2. 3-dehydroquinate synthase (DHQS), EC 4.2.3.4
   2-Dehydro-3-deoxy-D-arabino-heptonate 7-phosphate -> 3-Dehydroquinate + Phosphate  (cytosol)
   Genes: WP_046902746.1 or WP_046904771.1

3. 3-dehydroquinate dehydratase, irreversible (DHQTi), EC 4.2.1.10
   3-Dehydroquinate -> 3-Dehydroshikimate + H2O  (cytosol)
   Genes: WP_046902516.1 or WP_046902860.1

4. Shikimate dehydrogenase (SHK3Dr), EC 1.1.1.282
   3-Dehydroshikimate + H+ + NADPH <-> NADP+ + Shikimate  (cytosol)
   Genes: WP_046903911.1

5. Shikimate kinase (SHKK), EC 2.7.1.71
   ATP + Shikimate -> ADP + H+ + Shikimate 5-phosphate  (cytosol)
   Genes: WP_046904771.1

6. 3-phosphoshikimate 1-carboxyvinyltransferase (PSCVT), EC 2.5.1.19
   Phosphoenolpyruvate + Shikimate 5-phosphate <-> 5-O-(1-Carboxyvinyl)-3-phosphoshikimate + Phosphate  (cytosol)
   Genes: WP_046904680.1

7. Chorismate synthase (CHORS), EC 4.2.3.5
   5-O-(1-Carboxyvinyl)-3-phosphoshikimate -> Chorismate + Phosphate  (cytosol)
   Genes: WP_046903425.1

8. Anthranilate synthase (ANS), EC 4.1.3.27
   Chorismate + L-Glutamine -> Anthranilate + L-Glutamate + H+ + Pyruvate  (cytosol)
   Genes: WP_046902646.1 and WP_046902647.1

9. Anthranilate phosphoribosyltransferase (ANPRT), EC 2.4.2.18
   Anthranilate + 5-Phospho-alpha-D-ribose 1-diphosphate -> Diphosphate + N-(5-Phospho-D-ribosyl)anthranilate  (cytosol)
   Genes: WP_046902648.1

10. Phosphoribosylanthranilate isomerase (irreversible) (PRAIi), EC 5.3.1.24
   N-(5-Phospho-D-ribosyl)anthranilate -> 1-(2-Carboxyphenylamino)-1-deoxy-D-ribulose 5-phosphate  (cytosol)
   Genes: WP_082347706.1

11. Indole-3-glycerol-phosphate synthase (IGPS), EC 4.1.1.48
   1-(2-Carboxyphenylamino)-1-deoxy-D-ribulose 5-phosphate + H+ -> C'-(3-Indolyl)-glycerol 3-phosphate + CO2 + H2O  (cytosol)
   Genes: WP_046902649.1

12. Tryptophan synthase (indoleglycerol phosphate) (TRPS1), EC 4.2.1.20
   C'-(3-Indolyl)-glycerol 3-phosphate + L-Serine -> Glyceraldehyde 3-phosphate + H2O + L-Tryptophan  (cytosol)
   Genes: WP_046902331.1 and WP_046902332.1

13. Tryptophan synthase (indoleglycerol phosphate) (TRPS3), EC 4.2.1.20
   C'-(3-Indolyl)-glycerol 3-phosphate -> Glyceraldehyde 3-phosphate + Indole  (cytosol)
   Genes: WP_046902331.1

14. Tryptophan synthase (indole) (TRPS2), EC 4.2.1.20
   Indole + L-Serine -> H2O + L-Tryptophan  (cytosol)
   Genes: WP_046902332.1

15. Phenylalanine transaminase (PHETA1), EC 2.6.1.9
   2-Oxoglutarate + L-Phenylalanine <-> L-Glutamate + Phenylpyruvate  (cytosol)
   Genes: WP_046904261.1 or WP_046905222.1

16. Tyrosine transaminase (TYRTA), EC 2.6.1.1, 2.6.1.5, 2.6.1.57
   2-Oxoglutarate + L-Tyrosine <-> 3-(4-Hydroxyphenyl)pyruvate + L-Glutamate  (cytosol)
   Genes: WP_046904261.1 or WP_046905222.1

17. Chorismate mutase (CHORM), EC 5.4.99.5
   Chorismate -> Prephenate  (cytosol)
   Genes: WP_046902851.1

18. Prephenate dehydrogenase (PPND), EC 1.3.1.12
   NAD+ + Prephenate -> 3-(4-Hydroxyphenyl)pyruvate + CO2 + NADH  (cytosol)
   Genes: WP_046902851.1 or WP_046904260.1 or WP_046904680.1

19. Prephenate dehydratase (PPNDH), EC 4.2.1.91
   H+ + Prephenate -> CO2 + H2O + Phenylpyruvate  (cytosol)
   Genes: WP_046903409.1